# RNA processing > pre-mRNA splicing > spliceosome-associated non-snRNP MOS4-associated complex (MAC) > associated components

Organism: Oryza sativa ssp. japonica
Source: MapMan bin assignment (PLAZA 5.0)

RNA processing > pre-mRNA splicing > spliceosome-associated non-snRNP MOS4-associated complex (MAC) > associated components > component MAC5 (2):
- LOC4340263 (zinc finger CCCH domain-containing protein 40-like)
- LOC4342926 (zinc finger CCCH domain-containing protein 49-like)

RNA processing > pre-mRNA splicing > spliceosome-associated non-snRNP MOS4-associated complex (MAC) > associated components > component Bud13 (1):
LOC4344809

RNA processing > pre-mRNA splicing > spliceosome-associated non-snRNP MOS4-associated complex (MAC) > associated components > component Prp17 (1):
LOC4333045

RNA processing > pre-mRNA splicing > spliceosome-associated non-snRNP MOS4-associated complex (MAC) > associated components > component SKIP/MAC6 (2):
LOC107275655, LOC4330796

RNA processing > pre-mRNA splicing > spliceosome-associated non-snRNP MOS4-associated complex (MAC) > associated components > component MAC7 (1):
- LOC4332999 (uncharacterized LOC4332999)

RNA processing > pre-mRNA splicing > spliceosome-associated non-snRNP MOS4-associated complex (MAC) > associated components > component SYF1/MAC9 (2):
LOC4344088 Os06g0235800

RNA processing > pre-mRNA splicing > spliceosome-associated non-snRNP MOS4-associated complex (MAC) > associated components > component CRN/MAC10 (3):
- Os06g0523900
- LOC4348330 (uncharacterized LOC4348330)
- LOC4338298 (uncharacterized LOC4338298)

RNA processing > pre-mRNA splicing > spliceosome-associated non-snRNP MOS4-associated complex (MAC) > associated components > component SYF2 (1):
- LOC4342038 (uncharacterized LOC4342038)

RNA processing > pre-mRNA splicing > spliceosome-associated non-snRNP MOS4-associated complex (MAC) > associated components > component MOS2 (1):
- LOC4332277 (protein MOS2)

RNA processing > pre-mRNA splicing > spliceosome-associated non-snRNP MOS4-associated complex (MAC) > associated components > component Bud31 (4):
LOC4324760, LOC4337198, LOC4338942, LOC4351510

Identifier: 16.2.5.2
Parent bin: RNA processing > pre-mRNA splicing > spliceosome-associated non-snRNP MOS4-associated complex (MAC)
Child terms with annotated genes: RNA processing > pre-mRNA splicing > spliceosome-associated non-snRNP MOS4-associated complex (MAC) > associated components > component MAC5 (2); RNA processing > pre-mRNA splicing > spliceosome-associated non-snRNP MOS4-associated complex (MAC) > associated components > component Bud13 (1); RNA processing > pre-mRNA splicing > spliceosome-associated non-snRNP MOS4-associated complex (MAC) > associated components > component Prp17 (1); RNA processing > pre-mRNA splicing > spliceosome-associated non-snRNP MOS4-associated complex (MAC) > associated components > component SKIP/MAC6 (2); RNA processing > pre-mRNA splicing > spliceosome-associated non-snRNP MOS4-associated complex (MAC) > associated components > component MAC7 (1); RNA processing > pre-mRNA splicing > spliceosome-associated non-snRNP MOS4-associated complex (MAC) > associated components > component SYF1/MAC9 (2); RNA processing > pre-mRNA splicing > spliceosome-associated non-snRNP MOS4-associated complex (MAC) > associated components > component CRN/MAC10 (3); RNA processing > pre-mRNA splicing > spliceosome-associated non-snRNP MOS4-associated complex (MAC) > associated components > component SYF2 (1); RNA processing > pre-mRNA splicing > spliceosome-associated non-snRNP MOS4-associated complex (MAC) > associated components > component MOS2 (1); RNA processing > pre-mRNA splicing > spliceosome-associated non-snRNP MOS4-associated complex (MAC) > associated components > component Bud31 (4)
